Succinyl-CoA degradation in Blumeria hordei DH14

Class: Ketone metabolism. Proteins placed by automatic annotation (unreviewed entries).

Sub-pathway: acetoacetyl-CoA from succinyl-CoA
Step 1 of 1: 3-oxoacid CoA-transferase (EC 2.8.3.5). Genes: BGHDH14_bgh05780 (N1J6P7)
  a 3-oxo acid + succinyl-CoA = a 3-oxoacyl-CoA + succinate [RHEA:24564]
